Organism: Nocardioides iriomotensis. Proteins placed by automatic annotation (unreviewed entries).

Sub-pathway: D-glyceraldehyde 3-phosphate and glycerone phosphate from D-glucose
Step 3 of 4: diphosphate--fructose-6-phosphate 1-phosphotransferase (EC 2.7.1.90). Genes: pfp (ETU37_21680, A0A4Q5IV26)
  beta-D-fructose 6-phosphate + diphosphate = beta-D-fructose 1,6-bisphosphate + phosphate + H(+) [RHEA:13613]
Step 4 of 4: fructose-bisphosphate aldolase (EC 4.1.2.13). Genes: fbaA (ETU37_16040, A0A4Q5J052)
  beta-D-fructose 1,6-bisphosphate = D-glyceraldehyde 3-phosphate + dihydroxyacetone phosphate [RHEA:14729]

Sub-pathway: D-glyceraldehyde 3-phosphate from glycerone phosphate
Step 1 of 1: triose-phosphate isomerase (EC 5.3.1.1). Genes: tpiA (ETU37_12555, A0A4Q5J1W6)
  D-glyceraldehyde 3-phosphate = dihydroxyacetone phosphate [RHEA:18585]

Sub-pathway: pyruvate from D-glyceraldehyde 3-phosphate
Step 2 of 5: phosphoglycerate kinase (EC 2.7.2.3). Genes: pgk (ETU37_12550, A0A4Q5J1D9)
  (2R)-3-phosphoglycerate + ATP = (2R)-3-phospho-glyceroyl phosphate + ADP [RHEA:14801]
Step 3 of 5: phosphoglycerate mutase (2,3-diphosphoglycerate-dependent) (EC 5.4.2.11); phosphoglycerate mutase (2,3-diphosphoglycerate-independent) (EC 5.4.2.12). Genes: gpmA (ETU37_05970, A0A4Q5J4K9)
  (2R)-2-phosphoglycerate = (2R)-3-phosphoglycerate [RHEA:15901]
Step 4 of 5: phosphopyruvate hydratase (EC 4.2.1.11). Genes: eno (ETU37_05085, A0A4Q5J843)
  (2R)-2-phosphoglycerate = phosphoenolpyruvate + H2O [RHEA:10164]
Step 5 of 5: pyruvate kinase (EC 2.7.1.40). Genes: pyk (ETU37_11595, A0A4V1Z1S2)
  pyruvate + ATP = phosphoenolpyruvate + ADP + H(+) [RHEA:18157]

Not placed at a step:
Other members. Genes: pgi (ETU37_12585, A0A4V1Z1P7)

Pathway: glycolysis (carbohydrate degradation) in Nocardioides iriomotensis.
